Phosphatidylinositol signaling system - Gossypium arboreum (tree cotton)
KEGG pathway gab04070
Organism: Gossypium arboreum (tree cotton) (Eukaryotes > Plants > Eudicots > Mallow family)
Projected from a reference pathway through KEGG orthologs, so not all of it need apply to this organism.
Class: Environmental Information Processing > Signal transduction

Reactions:
  1D-myo-Inositol 3-phosphate => myo-Inositol. 1D-myo-Inositol 3-phosphate + H2O <=> myo-Inositol + Orthophosphate (R01187, EC 3.1.3.25). Catalysed by myo-inositol-1(or 4)-monophosphatase: 108453281, 108453282; inositol-phosphate phosphatase / L-galactose 1-phosphate phosphatase: 108453651, 108460500; inositol-phosphate phosphatase / L-galactose 1-phosphate phosphatase / histidinol-phosphatase: 108474730.
  myo-Inositol + CDP-diacylglycerol => 1-Phosphatidyl-D-myo-inositol. CDP-diacylglycerol + myo-Inositol <=> CMP + 1-Phosphatidyl-D-myo-inositol (R01802, EC 2.7.8.11). Catalysed by CDP-diacylglycerol--inositol 3-phosphatidyltransferase: 108467025.
  1-Phosphatidyl-D-myo-inositol => 1,2-Diacyl-sn-glycerol + Inositol 1-phosphate. 1-Phosphatidyl-D-myo-inositol + H2O <=> Inositol 1-phosphate + 1,2-Diacyl-sn-glycerol (R03332, EC 3.1.4.11). Catalysed by phosphatidylinositol phospholipase C, delta: 108454241, 108457031, 108460884, 108462266, 108485709, 108486672, 108488472, 108488487, 108488631, 108489634.
  Inositol 1-phosphate => myo-Inositol. Inositol 1-phosphate + H2O <=> myo-Inositol + Orthophosphate (R01185, EC 3.1.3.25). Catalysed by myo-inositol-1(or 4)-monophosphatase: 108453281, 108453282; inositol-phosphate phosphatase / L-galactose 1-phosphate phosphatase: 108453651, 108460500; inositol-phosphate phosphatase / L-galactose 1-phosphate phosphatase / histidinol-phosphatase: 108474730.
  1,2-Diacyl-sn-glycerol => Phosphatidate. ATP + 1,2-Diacyl-sn-glycerol <=> ADP + Phosphatidate (R02240, EC 2.7.1.107). Catalysed by diacylglycerol kinase (ATP): 108452887, 108454532, 108464241, 108468142, 108477360, 108479835, 108480996, 108485443.
  Phosphatidate => CDP-diacylglycerol. CTP + Phosphatidate <=> Diphosphate + CDP-diacylglycerol (R01799, EC 2.7.7.41). Catalysed by phosphatidate cytidylyltransferase: 108453855, 108458318, 108467977, 108480332, 108483685, 108489885.
  1-Phosphatidyl-D-myo-inositol => 1-Phosphatidyl-1D-myo-inositol 4-phosphate. ATP + 1-Phosphatidyl-D-myo-inositol <=> ADP + 1-Phosphatidyl-1D-myo-inositol 4-phosphate (R03361, EC 2.7.1.67). Catalysed by phosphatidylinositol 4-kinase A: 108460211, 108474856; phosphatidylinositol 4-kinase B: 108460311.
  1-Phosphatidyl-1D-myo-inositol 4-phosphate => 1-Phosphatidyl-D-myo-inositol 4,5-bisphosphate. ATP + 1-Phosphatidyl-1D-myo-inositol 4-phosphate <=> ADP + 1-Phosphatidyl-D-myo-inositol 4,5-bisphosphate (R03469, EC 2.7.1.68). Catalysed by 1-phosphatidylinositol-4-phosphate 5-kinase: 108452362, 108453580, 108456090, 108460231, 108460398, 108462341, 108466671, 108466770, 108467017, 108469324, 108476227, 108477551.
  1-Phosphatidyl-D-myo-inositol 4,5-bisphosphate => D-myo-Inositol 1,4,5-trisphosphate + 1,2-Diacyl-sn-glycerol. 1-Phosphatidyl-D-myo-inositol 4,5-bisphosphate + H2O <=> D-myo-Inositol 1,4,5-trisphosphate + 1,2-Diacyl-sn-glycerol (R03435, EC 3.1.4.11). Catalysed by phosphatidylinositol phospholipase C, delta: 108454241, 108457031, 108460884, 108462266, 108485709, 108486672, 108488472, 108488487, 108488631, 108489634.
  1D-myo-Inositol 1,4-bisphosphate => myo-Inositol 4-phosphate. 1D-myo-Inositol 1,3,4-trisphosphate + H2O <=> D-myo-Inositol 3,4-bisphosphate + Orthophosphate (R03427, EC 3.1.3.57). Catalysed by 3'(2'), 5'-bisphosphate nucleotidase / inositol polyphosphate 1-phosphatase: 108454499, 108454552, 108466233, 108489423.
  myo-Inositol 4-phosphate => myo-Inositol. myo-Inositol 4-phosphate + H2O <=> myo-Inositol + Orthophosphate (R01186, EC 3.1.3.25). Catalysed by myo-inositol-1(or 4)-monophosphatase: 108453281, 108453282; inositol-phosphate phosphatase / L-galactose 1-phosphate phosphatase: 108453651, 108460500; inositol-phosphate phosphatase / L-galactose 1-phosphate phosphatase / histidinol-phosphatase: 108474730.
  1D-myo-Inositol 1,3,4-trisphosphate => D-myo-Inositol 3,4-bisphosphate. 1D-myo-Inositol 1,4-bisphosphate + H2O <=> myo-Inositol 4-phosphate + Orthophosphate (R03393, EC 3.1.3.57). Catalysed by 3'(2'), 5'-bisphosphate nucleotidase / inositol polyphosphate 1-phosphatase: 108454499, 108454552, 108466233, 108489423.
  1D-myo-Inositol 1,3,4-trisphosphate => 1D-myo-Inositol 1,3,4,6-tetrakisphosphate. ATP + 1D-myo-Inositol 1,3,4-trisphosphate <=> ADP + 1D-myo-Inositol 1,3,4,6-tetrakisphosphate (R03429, EC 2.7.1.159). Catalysed by inositol-1,3,4-trisphosphate 5/6-kinase / inositol-tetrakisphosphate 1-kinase: 108453113, 108454385, 108454783, 108463237, 108463901, 108466720, 108475927, 108475928, 108475929.
  1D-myo-Inositol 1,3,4,6-tetrakisphosphate => 1D-myo-Inositol 1,3,4,5,6-pentakisphosphate. ATP + 1D-myo-Inositol 1,3,4,6-tetrakisphosphate <=> ADP + 1D-myo-Inositol 1,3,4,5,6-pentakisphosphate (R03478, EC 2.7.1.140). Catalysed by inositol-polyphosphate multikinase: 108456443, 108459957, 108476510.
  1D-myo-Inositol 1,3,4,5,6-pentakisphosphate => Phytic acid. Phytic acid + ADP <=> 1D-myo-Inositol 1,3,4,5,6-pentakisphosphate + ATP (R05202, EC 2.7.1.158). Catalysed by inositol-pentakisphosphate 2-kinase: 108457227, 108458232.
  Phytic acid => 1-Diphosinositol pentakisphosphate. ATP + Phytic acid <=> ADP + 1-Diphosinositol pentakisphosphate (R05799, EC 2.7.4.24). Catalysed by inositol-hexakisphosphate/diphosphoinositol-pentakisphosphate 1-kinase: 108456895, 108460256.
  5-PP-InsP5 => 1D-myo-Inositol 1,5-bis(diphosphate) 2,3,4,6-tetrakisphosphate. ATP + 5-PP-InsP5 <=> ADP + 1D-myo-Inositol 1,5-bis(diphosphate) 2,3,4,6-tetrakisphosphate (R08964, EC 2.7.4.24). Catalysed by inositol-hexakisphosphate/diphosphoinositol-pentakisphosphate 1-kinase: 108456895, 108460256.
  1D-myo-Inositol 1,3,4,5-tetrakisphosphate => 1D-myo-Inositol 1,3,4,5,6-pentakisphosphate. ATP + 1D-myo-Inositol 1,3,4,5-tetrakisphosphate <=> ADP + 1D-myo-Inositol 1,3,4,5,6-pentakisphosphate (R10953, EC 2.7.1.151). Catalysed by inositol-polyphosphate multikinase: 108456443, 108459957, 108476510.
  D-myo-Inositol 1,4,5-trisphosphate => 1D-myo-Inositol 1,4,5,6-tetrakisphosphate. ATP + D-myo-Inositol 1,4,5-trisphosphate <=> ADP + 1D-myo-Inositol 1,4,5,6-tetrakisphosphate (R05800, EC 2.7.1.151). Catalysed by inositol-polyphosphate multikinase: 108456443, 108459957, 108476510.
  1D-myo-Inositol 1,4,5,6-tetrakisphosphate => 1D-myo-Inositol 1,3,4,5,6-pentakisphosphate. ATP + 1D-myo-Inositol 1,4,5,6-tetrakisphosphate <=> ADP + 1D-myo-Inositol 1,3,4,5,6-pentakisphosphate (R05801, EC 2.7.1.151). Catalysed by inositol-polyphosphate multikinase: 108456443, 108459957, 108476510.
  1-Phosphatidyl-1D-myo-inositol 3-phosphate => 1-Phosphatidyl-D-myo-inositol. 1-Phosphatidyl-1D-myo-inositol 3-phosphate + H2O <=> 1-Phosphatidyl-D-myo-inositol + Orthophosphate (R03363, EC 3.1.3.67). Catalysed by phosphatidylinositol-3,4,5-trisphosphate 3-phosphatase and dual-specificity protein phosphatase PTEN: 108471671, 108476364, 108479782, 108483687, 108489968.
  1-Phosphatidyl-D-myo-inositol => 1-Phosphatidyl-1D-myo-inositol 3-phosphate. ATP + 1-Phosphatidyl-D-myo-inositol <=> ADP + 1-Phosphatidyl-1D-myo-inositol 3-phosphate (R03362, EC 2.7.1.137). Catalysed by phosphatidylinositol 3-kinase: 108467210.
  1-Phosphatidyl-1D-myo-inositol 3-phosphate => 1-Phosphatidyl-1D-myo-inositol 3,5-bisphosphate. ATP + 1-Phosphatidyl-1D-myo-inositol 3-phosphate <=> ADP + 1-Phosphatidyl-1D-myo-inositol 3,5-bisphosphate (R05802, EC 2.7.1.150). Catalysed by 1-phosphatidylinositol-3-phosphate 5-kinase: 108451515, 108453098, 108454662, 108456832, 108464292, 108466927, 108472807, 108479199, 108486203, 108488339.
  1-Phosphatidyl-1D-myo-inositol 3,5-bisphosphate => 1-Phosphatidyl-1D-myo-inositol 5-phosphate. 1-Phosphatidyl-1D-myo-inositol 3,5-bisphosphate + H2O <=> 1-Phosphatidyl-1D-myo-inositol 5-phosphate + Orthophosphate (R10928, EC 3.1.3.95). Catalysed by myotubularin-related protein 1/2: 108482971, 108483564.
  Phosphatidylinositol-3,4,5-trisphosphate => 1-Phosphatidyl-D-myo-inositol 4,5-bisphosphate. Phosphatidylinositol-3,4,5-trisphosphate + H2O <=> 1-Phosphatidyl-D-myo-inositol 4,5-bisphosphate + Orthophosphate (R04513, EC 3.1.3.67). Catalysed by phosphatidylinositol-3,4,5-trisphosphate 3-phosphatase and dual-specificity protein phosphatase PTEN: 108471671, 108476364, 108479782, 108483687, 108489968.
  1-Phosphatidyl-1D-myo-inositol 4-phosphate => 1,2-Diacyl-sn-glycerol + 1D-myo-Inositol 1,4-bisphosphate. 1-Phosphatidyl-1D-myo-inositol 4-phosphate + H2O <=> 1D-myo-Inositol 1,4-bisphosphate + 1,2-Diacyl-sn-glycerol (R10952, EC 3.1.4.11). Catalysed by phosphatidylinositol phospholipase C, delta: 108454241, 108457031, 108460884, 108462266, 108485709, 108486672, 108488472, 108488487, 108488631, 108489634.
  1-Phosphatidyl-1D-myo-inositol 4-phosphate => 1-Phosphatidyl-D-myo-inositol. 1-Phosphatidyl-1D-myo-inositol 4-phosphate + H2O <=> 1-Phosphatidyl-D-myo-inositol + Orthophosphate (R11680, EC 3.1.3.-). Catalysed by phosphatidylinositol 4-phosphatase: 108457868, 108459926.
  1-Phosphatidyl-D-myo-inositol => 1-Phosphatidyl-1D-myo-inositol 5-phosphate. ATP + 1-Phosphatidyl-D-myo-inositol <=> ADP + 1-Phosphatidyl-1D-myo-inositol 5-phosphate (R10951, EC 2.7.1.150). Catalysed by 1-phosphatidylinositol-3-phosphate 5-kinase: 108451515, 108453098, 108454662, 108456832, 108464292, 108466927, 108472807, 108479199, 108486203, 108488339.

Other genes on the map:
  108453107: calmodulin [K02183]
  108453303: calmodulin-7 [K02183]
  108455392: calmodulin-7 [K02183]
  108455983: calmodulin-like [K02183]
  108456150: probable calcium-binding protein CML45 [K02183]
  108457000: calmodulin-7 [K02183]
  108459804: probable calcium-binding protein CML45 [K02183]
  108469890: calmodulin [K02183]
  108470118: calmodulin-like isoform X1 [K02183]
  108471301: probable calcium-binding protein CML45 [K02183]
  108472953: calmodulin-like [K02183]
  108478221: calmodulin-like [K02183]
  108481741: probable calcium-binding protein CML45 [K02183]
  108488586: calmodulin-like [K02183]
